Lysine degradation - Acanthaster planci (crown-of-thorns starfish)
KEGG pathway aplc00310
Organism: Acanthaster planci (crown-of-thorns starfish) (Eukaryotes > Animals > other Deuterostomes > Echinoderms)
Projected from a reference pathway through KEGG orthologs, so not all of it need apply to this organism.
Class: Metabolism > Amino acid metabolism

Lysine degradation, lysine => saccharopine => acetoacetyl-CoA (module M00032, complete in this genome)
Step 1: L-Lysine => N6-(L-1,3-Dicarboxypropyl)-L-lysine. N6-(L-1,3-Dicarboxypropyl)-L-lysine + NADP+ + H2O <=> L-Lysine + 2-Oxoglutarate + NADPH + H+ (R00716, EC 1.5.1.8). Catalysed by alpha-aminoadipic semialdehyde synthase: aass (110989169).
Step 2: N6-(L-1,3-Dicarboxypropyl)-L-lysine <=> L-2-Aminoadipate 6-semialdehyde. N6-(L-1,3-Dicarboxypropyl)-L-lysine + NAD+ + H2O <=> L-Glutamate + L-2-Aminoadipate 6-semialdehyde + NADH + H+ (R02313, EC 1.5.1.9). Catalysed by alpha-aminoadipic semialdehyde synthase: aass.
Step 3: L-2-Aminoadipate 6-semialdehyde => L-2-Aminoadipate. L-2-Aminoadipate 6-semialdehyde + NAD+ + H2O <=> L-2-Aminoadipate + NADH + H+ (R03102, EC 1.2.1.31). Catalysed by aldehyde dehydrogenase family 7 member A1: aldh7a1 (110981183). Alternatively: L-2-Aminoadipate 6-semialdehyde + NADP+ + H2O <=> L-2-Aminoadipate + NADPH + H+ (R03103, EC 1.2.1.31). Catalysed by aldehyde dehydrogenase family 7 member A1: aldh7a1.
Step 4: L-2-Aminoadipate <=> 2-Oxoadipate. L-2-Aminoadipate + 2-Oxoglutarate <=> 2-Oxoadipate + L-Glutamate (R01939, EC 2.6.1.39). Catalysed by kynurenine/2-aminoadipate aminotransferase: 110975863, 110980482.
Step 5: 2-Oxoadipate + Enzyme N6-(lipoyl)lysine => [Dihydrolipoyllysine-residue succinyltransferase] S-glutaryldihydrolipoyllysine. 2-Oxoadipate + Enzyme N6-(lipoyl)lysine <=> [Dihydrolipoyllysine-residue succinyltransferase] S-glutaryldihydrolipoyllysine + CO2 (R01940, EC 1.2.4.-). Catalysed by 2-oxoadipate dehydrogenase E1 component: dhtkd1 (110979468). Alternatively: 2-Oxoadipate + Thiamin diphosphate <=> 4-Carboxy-1-hydroxybutyryl-ThPP + CO2 (R13166, EC 1.2.4.-). Catalysed by 2-oxoadipate dehydrogenase E1 component: dhtkd1. Then: 4-Carboxy-1-hydroxybutyryl-ThPP + Enzyme N6-(lipoyl)lysine <=> [Dihydrolipoyllysine-residue succinyltransferase] S-glutaryldihydrolipoyllysine + Thiamin diphosphate (R13167, EC 1.2.4.-). Catalysed by 2-oxoadipate dehydrogenase E1 component: dhtkd1.
Step 6: [Dihydrolipoyllysine-residue succinyltransferase] S-glutaryldihydrolipoyllysine => Glutaryl-CoA. Glutaryl-CoA + Enzyme N6-(dihydrolipoyl)lysine <=> CoA + [Dihydrolipoyllysine-residue succinyltransferase] S-glutaryldihydrolipoyllysine (R02571, EC 2.3.1.61). Catalysed by 2-oxoglutarate dehydrogenase E2 component (dihydrolipoamide succinyltransferase): dlst (110975163).
* Alternative to steps 5-6: 2-Oxoadipate => Glutaryl-CoA. 2-Oxoadipate + CoA + NAD+ <=> Glutaryl-CoA + CO2 + NADH + H+ (R01933, EC 1.2.1.-). Catalysed by dihydrolipoyl dehydrogenase: dld (110983680); 2-oxoglutarate dehydrogenase E2 component (dihydrolipoamide succinyltransferase): dlst; 2-oxoadipate dehydrogenase E1 component: dhtkd1.
Step 7: New starting compound: Enzyme N6-(dihydrolipoyl)lysine => Enzyme N6-(lipoyl)lysine. Enzyme N6-(dihydrolipoyl)lysine + NAD+ <=> Enzyme N6-(lipoyl)lysine + NADH + H+ (R07618, EC 1.8.1.4). Catalysed by dihydrolipoyl dehydrogenase: dld.
Step 8: From the product of step 6: Glutaryl-CoA => Crotonoyl-CoA. Glutaryl-CoA + Electron-transferring flavoprotein <=> Crotonoyl-CoA + Reduced electron-transferring flavoprotein + CO2 (R02488, EC 1.3.8.6). Catalysed by glutaryl-CoA dehydrogenase: 110985138.
Step 9: Crotonoyl-CoA => (S)-3-Hydroxybutanoyl-CoA. (S)-3-Hydroxybutanoyl-CoA <=> Crotonoyl-CoA + H2O (R03026, EC 4.2.1.17). Catalysed by enoyl-CoA hydratase: echs1 (110986119); enoyl-CoA hydratase / 3-hydroxyacyl-CoA dehydrogenase / 3,2-trans-enoyl-CoA isomerase: 110973407; enoyl-CoA hydratase / long-chain 3-hydroxyacyl-CoA dehydrogenase: hadha (110978691).
Step 10: (S)-3-Hydroxybutanoyl-CoA <=> Acetoacetyl-CoA. (S)-3-Hydroxybutanoyl-CoA + NAD+ <=> Acetoacetyl-CoA + NADH + H+ (R01975, EC 1.1.1.35). Catalysed by 3-hydroxyacyl-CoA dehydrogenase: hadh (110986845); enoyl-CoA hydratase / 3-hydroxyacyl-CoA dehydrogenase / 3,2-trans-enoyl-CoA isomerase: 110973407.

Further reactions
* Acetoacetyl-CoA => Acetyl-CoA. 2 Acetyl-CoA <=> CoA + Acetoacetyl-CoA (R00238, EC 2.3.1.9). Catalysed by acetyl-CoA C-acetyltransferase: acat1 (110984634), 110989146.
* L-Pipecolate => (S)-2,3,4,5-Tetrahydropyridine-2-carboxylate. L-Pipecolate + Oxygen <=> (S)-2,3,4,5-Tetrahydropyridine-2-carboxylate + Hydrogen peroxide (R02204, EC 1.5.3.7). Catalysed by sarcosine oxidase / L-pipecolate oxidase: LOC110976575 (110976575), LOC110980635 (110980635), LOC110980687 (110980687), LOC110986296 (110986296).
* Procollagen 5-hydroxy-L-lysine => 5-(D-Galactosyloxy)-L-lysine-procollagen. UDP-alpha-D-galactose + Procollagen 5-hydroxy-L-lysine <=> UDP + 5-(D-Galactosyloxy)-L-lysine-procollagen (R03380, EC 2.4.1.50). Catalysed by collagen beta-1,O-galactosyltransferase: 110981575.
* L-Hydroxylysine => 5-Phosphooxy-L-lysine. GTP + L-Hydroxylysine <=> GDP + 5-Phosphooxy-L-lysine (R03378, EC 2.7.1.81). Catalysed by hydroxylysine kinase: 110974803, 110975501, 110977699, 110986792.
* Protein lysine => Protein N6-methyl-L-lysine. Protein lysine + S-Adenosyl-L-methionine <=> Protein N6-methyl-L-lysine + S-Adenosyl-L-homocysteine (R03875, EC 2.1.1.354, 2.1.1.355, 2.1.1.356, 2.1.1.357, 2.1.1.359, 2.1.1.360, 2.1.1.361, 2.1.1.367, 2.1.1.60). Catalysed by [histone H3]-lysine9 N-methyltransferase (ecotropic virus integration site 1 protein): 110987571; [histone H3]-lysine4 N-trimethyltransferase ASH1L: 110987401; [histone H3]-lysine4 N-trimethyltransferase MLL3: 110988546; [histone H3]-lysine4 N-trimethyltransferase MLL5: 110988881; [histone H3]-lysine9 N-trimethyltransferase SUV39H: 110984041; [histone H3]-lysine36 N-trimethyltransferase: 110986919; [histone H3]-lysine79 N-trimethyltransferase: dot1l (110985151); [histone H4]-lysine20 N-methyltransferase SETD8: 110987820; [histone H3]-lysine27 N-trimethyltransferase EZH2: 110990448; [histone H3]-lysine9 N-trimethyltransferase PRDM2: 110979050; [histone H3]-lysine36 N-dimethyltransferase SETMAR: 110974024; calmodulin-lysine N-methyltransferase: camkmt (110980872); [histone H3]-lysine4 N-trimethyltransferase PRDM7/9: 110976954.
* Protein N6-methyl-L-lysine => Protein N6,N6-dimethyl-L-lysine. S-Adenosyl-L-methionine + Protein N6-methyl-L-lysine <=> S-Adenosyl-L-homocysteine + Protein N6,N6-dimethyl-L-lysine (R04866, EC 2.1.1.354, 2.1.1.355, 2.1.1.356, 2.1.1.357, 2.1.1.359, 2.1.1.360, 2.1.1.362, 2.1.1.60). Catalysed by [histone H3]-lysine4 N-trimethyltransferase ASH1L: 110987401; [histone H3]-lysine4 N-trimethyltransferase MLL3: 110988546; [histone H3]-lysine4 N-trimethyltransferase MLL5: 110988881; [histone H3]-lysine9 N-trimethyltransferase SUV39H: 110984041; [histone H3]-lysine36 N-trimethyltransferase: 110986919; [histone H3]-lysine79 N-trimethyltransferase: dot1l; [histone H4]-N-methyl-L-lysine20 N-methyltransferase: 110975028; [histone H3]-lysine27 N-trimethyltransferase EZH2: 110990448; [histone H3]-lysine9 N-trimethyltransferase PRDM2: 110979050; [histone H3]-lysine36 N-dimethyltransferase SETMAR: 110974024; calmodulin-lysine N-methyltransferase: camkmt; [histone H3]-lysine4 N-trimethyltransferase PRDM7/9: 110976954.
* Protein N6,N6-dimethyl-L-lysine => Protein N6,N6,N6-trimethyl-L-lysine. S-Adenosyl-L-methionine + Protein N6,N6-dimethyl-L-lysine <=> S-Adenosyl-L-homocysteine + Protein N6,N6,N6-trimethyl-L-lysine (R04867, EC 2.1.1.354, 2.1.1.355, 2.1.1.356, 2.1.1.359, 2.1.1.360, 2.1.1.366, 2.1.1.60). Catalysed by [histone H3]-lysine4 N-trimethyltransferase ASH1L: 110987401; [histone H3]-lysine4 N-trimethyltransferase MLL3: 110988546; [histone H3]-lysine4 N-trimethyltransferase MLL5: 110988881; [histone H3]-lysine9 N-trimethyltransferase SUV39H: 110984041; [histone H3]-N6,N6-dimethyl-lysine9 N-methyltransferase: 110986848; [histone H3]-lysine36 N-trimethyltransferase: 110986919; [histone H3]-lysine79 N-trimethyltransferase: dot1l; [histone H3]-lysine27 N-trimethyltransferase EZH2: 110990448; [histone H3]-lysine9 N-trimethyltransferase PRDM2: 110979050; calmodulin-lysine N-methyltransferase: camkmt; [histone H3]-lysine4 N-trimethyltransferase PRDM7/9: 110976954.
* 4-Trimethylammoniobutanal => 4-Trimethylammoniobutanoate. 4-Trimethylammoniobutanal + NAD+ + H2O <=> 4-Trimethylammoniobutanoate + NADH + H+ (R03283, EC 1.2.1.3, 1.2.1.47). Catalysed by aldehyde dehydrogenase (NAD+): 110980365, 110987489, 110991022, aldh16a1 (110991213); aldehyde dehydrogenase family 9 member A1: LOC110988120 (110988120); aldehyde dehydrogenase family 7 member A1: aldh7a1.
* 4-Trimethylammoniobutanoate => Carnitine. 4-Trimethylammoniobutanoate + 2-Oxoglutarate + Oxygen <=> Carnitine + Succinate + CO2 (R02397, EC 1.14.11.1). Catalysed by gamma-butyrobetaine dioxygenase: 110974962, 110974969, 110974990, 110975081, 110975086, 110975110, 110975114, 110977463, 110977489, 110977490, 110978498, 110978503, 110978522, 110978525, 110979659, 110983900, 110983902.

Modules complete in this genome
* Lysine degradation, lysine => saccharopine => acetoacetyl-CoA (M00032)
